Organism: Oryza sativa Kitaake
Source: MapMan bin assignment (PLAZA 5.0)

Small (7):
OsKitaake01g091200, OsKitaake02g016500, OsKitaake02g140500, OsKitaake02g329600, OsKitaake02g398700, OsKitaake05g225200, OsKitaake06g091800

Protein (11):
OsKitaake07g111400, OsKitaake11g035700, OsKitaake03g116100, OsKitaake03g182800, OsKitaake07g258400, OsKitaake03g084000, OsKitaake02g287000, OsKitaake04g234000, OsKitaake01g486200, OsKitaake12g041900, OsKitaake12g161200

RopGEF guanine nucleotide exchange factor activities (14):
OsKitaake01g276900, OsKitaake01g333100, OsKitaake01g399900, OsKitaake02g120400, OsKitaake02g300900, OsKitaake03g164200, OsKitaake03g281100, OsKitaake04g223000, OsKitaake05g183500, OsKitaake05g260800, OsKitaake07g027300, OsKitaake07g141200, OsKitaake09g184500, OsKitaake10g183800

Guanine nucleotide dissociation inhibitor (3):
OsKitaake06g134300, OsKitaake02g311700, OsKitaake01g445000

Effector activities (21):
OsKitaake01g331100, OsKitaake01g335900, OsKitaake01g389800, OsKitaake01g417000, OsKitaake01g448200, OsKitaake02g049700, OsKitaake02g378000, OsKitaake03g052800, OsKitaake03g123300, OsKitaake03g252200, OsKitaake03g413500, OsKitaake04g271400, OsKitaake05g017400, OsKitaake05g088400, OsKitaake05g225700, OsKitaake06g255300, OsKitaake07g125800, OsKitaake07g212800, OsKitaake10g093300, OsKitaake11g131000, OsKitaake12g189900

Interactive protein kinase (1):
OsKitaake02g008900

Interactive protein kinase (5):
OsKitaake11g213400, OsKitaake04g290600, OsKitaake06g263800, OsKitaake06g243800, OsKitaake08g085200

MapMan bin: Multi-process regulation > Rop-GTPase regulatory system
Identifier: 27.4
Parent bin: Multi-process regulation
Child terms with annotated genes: Multi-process regulation > Rop-GTPase regulatory system > small GTPase (ROP) (7); Multi-process regulation > Rop-GTPase regulatory system > ROP-activating protein (RopGAP) (11); Multi-process regulation > Rop-GTPase regulatory system > RopGEF guanine nucleotide exchange factor activities (14); Multi-process regulation > Rop-GTPase regulatory system > guanine nucleotide dissociation inhibitor (RopGDI) (3); Multi-process regulation > Rop-GTPase regulatory system > ROP GTPase effector activities (21); Multi-process regulation > Rop-GTPase regulatory system > GTPase interactive protein kinase (NCRK) (1); Multi-process regulation > Rop-GTPase regulatory system > GTPase interactive protein kinase (RBK/RRK) (5)
